A KEGG organism pathway
Organism: Rickettsia felis (Prokaryotes > Bacteria > Alphaproteobacteria > Rickettsia)
Derived from the reference map by orthology, which does not show that the pathway is active here.

[Reaction sequence 1 (genes listed for only part of it)]
Step 1: UDP-N-acetyl-alpha-D-glucosamine => UDP-3-O-(3-hydroxytetradecanoyl)-N-acetylglucosamine. (3R)-3-Hydroxytetradecanoyl-[acyl-carrier protein] + UDP-N-acetyl-alpha-D-glucosamine <=> Acyl-carrier protein + UDP-3-O-(3-hydroxytetradecanoyl)-N-acetylglucosamine (R04567, EC 2.3.1.129). Catalysed by UDP-N-acetylglucosamine acyltransferase: lpxA (RF_0006).
Step 2: UDP-3-O-(3-hydroxytetradecanoyl)-N-acetylglucosamine => UDP-3-O-(3-hydroxytetradecanoyl)-D-glucosamine. UDP-3-O-(3-hydroxytetradecanoyl)-N-acetylglucosamine + H2O <=> UDP-3-O-(3-hydroxytetradecanoyl)-D-glucosamine + Acetate (R04587, EC 3.5.1.108). Catalysed by UDP-3-O-[3-hydroxymyristoyl] N-acetylglucosamine deacetylase: lpxC (RF_1028).
Step 3: UDP-3-O-(3-hydroxytetradecanoyl)-D-glucosamine => UDP-2,3-bis(3-hydroxytetradecanoyl)glucosamine. UDP-3-O-(3-hydroxytetradecanoyl)-D-glucosamine + (3R)-3-Hydroxytetradecanoyl-[acyl-carrier protein] <=> UDP-2,3-bis(3-hydroxytetradecanoyl)glucosamine + Acyl-carrier protein (R04550, EC 2.3.1.191). Catalysed by UDP-3-O-[3-hydroxymyristoyl] glucosamine N-acyltransferase: lpxD (RF_0008).
Step 4: UDP-2,3-bis(3-hydroxytetradecanoyl)glucosamine => Lipid X. UDP-2,3-bis(3-hydroxytetradecanoyl)glucosamine + H2O <=> UMP + Lipid X (R04549, EC 3.6.1.54). Catalysed by UDP-2,3-diacylglucosamine hydrolase: RF_0178.
Step 5: UDP-2,3-bis(3-hydroxytetradecanoyl)glucosamine + Lipid X => Lipid A disaccharide. UDP-2,3-bis(3-hydroxytetradecanoyl)glucosamine + Lipid X <=> UDP + Lipid A disaccharide (R04606, EC 2.4.1.182). Catalysed by lipid-A-disaccharide synthase: lpxB (RF_0519).
Step 6: Lipid A disaccharide => 2,3,2'3'-Tetrakis(3-hydroxytetradecanoyl)-D-glucosaminyl-1,6-beta-D-glucosamine 1,4'-bisphosphate. ATP + Lipid A disaccharide <=> ADP + 2,3,2'3'-Tetrakis(3-hydroxytetradecanoyl)-D-glucosaminyl-1,6-beta-D-glucosamine 1,4'-bisphosphate (R04657, EC 2.7.1.130). Catalysed by tetraacyldisaccharide 4'-kinase: lpxK (RF_0196).
Step 7: 2,3,2'3'-Tetrakis(3-hydroxytetradecanoyl)-D-glucosaminyl-1,6-beta-D-glucosamine 1,4'-bisphosphate => 3-Deoxy-D-manno-octulosonyl-lipid IV(A). 2,3,2'3'-Tetrakis(3-hydroxytetradecanoyl)-D-glucosaminyl-1,6-beta-D-glucosamine 1,4'-bisphosphate + CMP-3-deoxy-D-manno-octulosonate <=> 3-Deoxy-D-manno-octulosonyl-lipid IV(A) + CMP (R04658, EC 2.4.99.12). Catalysed by 3-deoxy-D-manno-octulosonic-acid transferase: kdtA (RF_0072).
Step 8: 3-Deoxy-D-manno-octulosonyl-lipid IV(A) => KDO2-lipid IVA. 3-Deoxy-D-manno-octulosonyl-lipid IV(A) + CMP-3-deoxy-D-manno-octulosonate <=> KDO2-lipid IVA + CMP (R05074, EC 2.4.99.13). Catalysed by 3-deoxy-D-manno-octulosonic-acid transferase: kdtA.
Step 9: KDO2-lipid IVA => Lauroyl-KDO2-lipid IV(A). Dodecanoyl-[acyl-carrier protein] + KDO2-lipid IVA <=> Lauroyl-KDO2-lipid IV(A) + Acyl-carrier protein (R05146, EC 2.3.1.241). Catalysed by Kdo2-lipid IVA lauroyltransferase/acyltransferase: htrB (RF_0197).
Step 10: Lauroyl-KDO2-lipid IV(A) => KDO2-lipid A. Reaction R05075. No gene is listed for this step.

[Further reactions]
  D-Arabinose 5-phosphate => 3-Deoxy-D-manno-octulosonate 8-phosphate. 3-Deoxy-D-manno-octulosonate 8-phosphate + Orthophosphate <=> Phosphoenolpyruvate + D-Arabinose 5-phosphate + H2O (R03254, EC 2.5.1.55). Catalysed by 2-dehydro-3-deoxyphosphooctonate aldolase (KDO 8-P synthase): kdsA (RF_0113).
  3-Deoxy-D-manno-octulosonate => CMP-3-deoxy-D-manno-octulosonate. CTP + 3-Deoxy-D-manno-octulosonate <=> Diphosphate + CMP-3-deoxy-D-manno-octulosonate (R03351, EC 2.7.7.38). Catalysed by 3-deoxy-manno-octulosonate cytidylyltransferase (CMP-KDO synthetase): kdsB (RF_0594).
  Octadecanoyl-[acyl-carrier protein] + H. pylori KDO2-lipid IVA <=> Stearoyl-KDO2-lipid IVA + Acyl-carrier protein (R12193, EC 2.3.1.-). Catalysed by Kdo2-lipid IVA lauroyltransferase/acyltransferase: htrB.
  D-Arabinose 5-phosphate <=> D-Ribulose 5-phosphate (R01530, EC 5.3.1.13). Catalysed by arabinose-5-phosphate isomerase: kpsF (RF_0720).
  3-Deoxy-D-manno-octulosonyl-lipid IV(A) + CMP-3-deoxy-D-manno-octulosonate <=> Di[3-deoxy-D-manno-octulosonyl]-lipid IV(A) + CMP (R06285, EC 2.4.99.13). Catalysed by 3-deoxy-D-manno-octulosonic-acid transferase: kdtA.

Name of this pathway: Lipopolysaccharide biosynthesis - Rickettsia felis
KEGG pathway rfe00540
Class: Metabolism > Glycan biosynthesis and metabolism
